A KEGG organism pathway
Organism: Streptococcus oralis (Prokaryotes > Bacteria > Bacilli > Streptococcus)
Genes are placed on KEGG's reference pathway by orthology. The organism may not use every step.

[Reaction sequence 1]
Step 1: L-Glutamate => L-Glutamyl 5-phosphate. ATP + L-Glutamate <=> ADP + L-Glutamyl 5-phosphate (R00239, EC 2.7.2.11). Catalysed by glutamate 5-kinase: proB (SOR_1230).
Step 2: L-Glutamyl 5-phosphate => L-Glutamate 5-semialdehyde. L-Glutamate 5-semialdehyde + Orthophosphate + NADP+ <=> L-Glutamyl 5-phosphate + NADPH + H+ (R03313, EC 1.2.1.41). Catalysed by glutamate-5-semialdehyde dehydrogenase: proA (SOR_1229).
Step 3: L-Glutamate 5-semialdehyde <=> (S)-1-Pyrroline-5-carboxylate. L-Glutamate 5-semialdehyde <=> (S)-1-Pyrroline-5-carboxylate + H2O (R03314). Non-enzymatic.
Step 4: (S)-1-Pyrroline-5-carboxylate <=> L-Proline. L-Proline + NADP+ <=> (S)-1-Pyrroline-5-carboxylate + NADPH + H+ (R01251, EC 1.5.1.2). Catalysed by pyrroline-5-carboxylate reductase: proC (SOR_1228).

[Reaction sequence 2 (genes listed for only part of it)]
Step 1: L-Arginine => Agmatine. L-Arginine <=> Agmatine + CO2 (R00566, EC 4.1.1.19). Catalysed by arginine decarboxylase: SOR_1018.
Step 2: Agmatine => Putrescine. Reaction R01157. No gene is listed for this step.
Step 3: New starting compound: S-Adenosyl-L-methionine => S-Adenosylmethioninamine. Reaction R00178. No gene is listed for this step.
Step 4: S-Adenosylmethioninamine + Putrescine => Spermidine. S-Adenosylmethioninamine + Putrescine <=> 5'-Methylthioadenosine + Spermidine (R01920, EC 2.5.1.16). Catalysed by spermidine synthase: SOR_1017.

[Further reactions]
(S)-1-Pyrroline-5-carboxylate <=> L-Proline. L-Proline + NAD+ <=> (S)-1-Pyrroline-5-carboxylate + NADH + H+ (R01248, EC 1.5.1.2). Catalysed by pyrroline-5-carboxylate reductase: proC.
Agmatine => N-Carbamoylputrescine. Agmatine + H2O <=> N-Carbamoylputrescine + Ammonia (R01416, EC 3.5.3.12). Catalysed by agmatine deiminase: SOR_1014.
N-Carbamoylputrescine => Putrescine. N-Carbamoylputrescine + H2O <=> Putrescine + CO2 + Ammonia (R01152, EC 3.5.1.53). Catalysed by N-carbamoylputrescine amidase: SOR_1013.
Putrescine => N-Acetylputrescine. Acetyl-CoA + Putrescine <=> CoA + N-Acetylputrescine (R01154, EC 2.3.1.57). Catalysed by diamine N-acetyltransferase: SOR_0046.
Agmatine => N1-[(S)-3-amino-3-carboxypropyl]agmatine. N1-[(S)-3-amino-3-carboxypropyl]agmatine + NADP+ + H2O <=> Agmatine + L-Aspartate 4-semialdehyde + NADPH + H+ (R13291, EC 1.5.1.55). Catalysed by carboxyaminopropylagmatine dehydrogenase: SOR_1016.
N1-[(S)-3-amino-3-carboxypropyl]agmatine => N1-(3-Aminopropyl)agmatine. N1-[(S)-3-amino-3-carboxypropyl]agmatine <=> N1-(3-Aminopropyl)agmatine + CO2 (R13284, EC 4.1.1.127). Catalysed by carboxyaminopropylagmatine decarboxylase: SOR_1015.
L-1-Pyrroline-3-hydroxy-5-carboxylate => Hydroxyproline. Hydroxyproline + NAD+ <=> L-1-Pyrroline-3-hydroxy-5-carboxylate + NADH + H+ (R03291, EC 1.5.1.2). Catalysed by pyrroline-5-carboxylate reductase: proC.
L-1-Pyrroline-3-hydroxy-5-carboxylate => Hydroxyproline. Hydroxyproline + NADP+ <=> L-1-Pyrroline-3-hydroxy-5-carboxylate + NADPH + H+ (R03293, EC 1.5.1.2). Catalysed by pyrroline-5-carboxylate reductase: proC.

Name of this pathway: Arginine and proline metabolism - Streptococcus oralis
KEGG pathway sor00330
Class: Metabolism > Amino acid metabolism

[Modules complete in this genome]
Proline biosynthesis, glutamate => proline (M00015)
